Organism: Salinimonas sediminis N102, genome GCF_003429285.1 (Gammaproteobacteria); 5 of 12 orthologous groups of one pathway present.

- MenH, 2-succinyl-6-hydroxy-2,4-cyclohexadiene-1-carboxylate synthase (COG0596; EC 4.2.99.20): D0Y50_RS00505 (WP_232366367.1, 265 aa), D0Y50_RS01155 (WP_117315098.1, 361 aa), D0Y50_RS07565 (WP_117316249.1, 268 aa), D0Y50_RS08255 (WP_232366489.1, 137 aa), D0Y50_RS08365 (WP_117316424.1, 261 aa), D0Y50_RS09720 (WP_117316718.1, 315 aa), D0Y50_RS12445 (WP_108568301.1, 279 aa), D0Y50_RS13430 (WP_108566000.1, 276 aa), D0Y50_RS15575 (WP_232366282.1, 280 aa), D0Y50_RS17240 (WP_108568903.1, 324 aa), D0Y50_RS18115 (WP_232366306.1, 233 aa)
  5-enolpyruvoyl-6-hydroxy-2-succinyl-cyclohex-3-ene-1-carboxylate = (1R,6R)-6-hydroxy-2-succinyl-cyclohexa-2,4-diene-1-carboxylate + pyruvate
- MenE/FadK, O-succinylbenzoic acid-CoA ligase (COG0318; EC 6.2.1.26): D0Y50_RS12440 (WP_108568300.1, 550 aa), D0Y50_RS18895 (WP_117318455.1, 522 aa)
  2-succinylbenzoate + ATP + CoA = 2-succinylbenzoyl-CoA + AMP + diphosphate
- FadM, 1,4-dihydroxy-2-naphthoyl-CoA hydrolase (COG0824; EC 3.1.2.28): D0Y50_RS00275 (WP_108567659.1, 146 aa), D0Y50_RS05875 (WP_108566569.1, 132 aa), D0Y50_RS12355 (WP_108568286.1, 145 aa), D0Y50_RS15425 (WP_108567368.1, 139 aa), D0Y50_RS18340 (WP_117318370.1, 136 aa)
  1,4-dihydroxy-2-naphthoyl-CoA + H2O = 1,4-dihydroxy-2-naphthoate + CoA + H(+)
- Add, 6-amino-6-deoxyfutalosine deaminase (COG1816; EC 3.5.4.40): D0Y50_RS07240 (WP_108566272.1, 332 aa), D0Y50_RS07300 (WP_232366478.1, 485 aa)
  6-amino-6-deoxyfutalosine + H2O + H(+) = futalosine + NH4(+)
- MtnN, Futalosine hydrolase (COG0775; EC 3.2.2.26): D0Y50_RS01160 (WP_117315100.1, 350 aa), D0Y50_RS02680 (WP_117315360.1, 298 aa), D0Y50_RS15075 (WP_117317721.1, 233 aa)
  futalosine + H2O = dehypoxanthine futalosine + hypoxanthine
Not found in this genome: MenF (COG1169), MenD (COG1165), MenC (COG1441), MenB (COG0447), MenA (COG1575), MqnA (COG1427), MqnD (COG2107)

Pathway or system: Menaquinone biosynthesis.
